One subsystem of KBase model GCF_000023985.1, a genome-scale metabolic model of Methanocaldococcus fervens AG86: 14 reactions and 14 genes.
The model file names no subsystems; reactions are grouped by the subsystem or pathway that their identifiers have in BiGG, VMH, KEGG or MetaCyc, so a group may be only a fragment of its pathway.

1. ATP:pyruvate 2-O-phosphotransferase, EC 2.7.1.40
   ATP + Pyruvate <=> ADP + Phosphoenolpyruvate + H+  (cytosol)
   Genes: pyk

2. 2-phospho-D-glycerate hydro-lyase (phosphoenolpyruvate-forming), EC 4.2.1.11
   2-Phospho-D-glycerate <=> H2O + Phosphoenolpyruvate  (cytosol)
   Genes: eno and MEFER_RS02415

3. glycogen synthase (ADPGlc), EC 2.4.1.21
   ADPglucose + glycogen(n-1) <=> ADP + Glycogen  (cytosol)
   Genes: MEFER_RS07655

4. 2-Phospho-D-glycerate 2,3-phosphomutase, EC 5.4.2.1, 5.4.2.11, 5.4.2.12
   2-Phospho-D-glycerate <=> 3-Phosphoglycerate  (cytosol)
   Genes: MEFER_RS07630

5. D-glyceraldehyde-3-phosphate:ferredoxin oxidoreductase, EC 1.2.7.5, 1.2.7.6
   H2O + Glyceraldehyde3-phosphate + Oxidizedferredoxin <=> 3 H+ + 3-Phosphoglycerate + Reducedferredoxin  (cytosol)
   Genes: MEFER_RS01155

6. ATP:3-phospho-D-glycerate 1-phosphotransferase, EC 2.7.2.3
   ATP + 3-Phosphoglycerate <=> ADP + 1,3-Bisphospho-D-glycerate  (cytosol)
   Genes: MEFER_RS01275

7. D-Glyceraldehyde-3-phosphate:NAD+ oxidoreductase(phosphorylating), EC 1.2.1.12, 1.2.1.59
   NAD + Phosphate + Glyceraldehyde3-phosphate <=> NADH + H+ + 1,3-Bisphospho-D-glycerate  (cytosol)
   Genes: MEFER_RS04065

8. D-Glyceraldehyde-3-phosphate:NADP+ oxidoreductase(phosphorylating), EC 1.2.1.13, 1.2.1.59
   NADPH + H+ + 1,3-Bisphospho-D-glycerate => NADP + Phosphate + Glyceraldehyde3-phosphate  (cytosol)
   Genes: MEFER_RS04065

9. D-glyceraldehyde-3-phosphate aldose-ketose-isomerase, EC 5.3.1.1
   Glyceraldehyde3-phosphate <=> Glycerone-phosphate  (cytosol)
   Genes: tpiA

10. pyruvate:thiamin diphosphate acetaldehydetransferase (decarboxylating), EC 1.2.4.1, 2.2.1.6, 4.1.1.1
   Pyruvate + TPP + H+ => CO2 + 2-Hydroxyethyl-ThPP  (cytosol)
   Genes: MEFER_RS00680 and ilvN

11. Acetate:CoA ligase (AMP-forming), EC 6.2.1.1
   ATP + CoA + Acetate <=> PPi + AMP + Acetyl-CoA + H+  (cytosol)
   Genes: acs

12. alpha-D-Glucose 1-phosphate 1,6-phosphomutase, EC 5.4.2.2, 5.4.2.5
   Glucose-1-phosphate <=> D-glucose-6-phosphate  (cytosol)
   Genes: glmM

13. alpha-D-Glucose 6-phosphate ketol-isomerase, EC 5.1.3.15, 5.3.1.9
   D-glucose-6-phosphate <=> beta-D-Glucose 6-phosphate  (cytosol)
   Genes: pgi

14. beta-D-Glucose 6-phosphate ketol-isomerase, EC 5.3.1.9
   beta-D-Glucose 6-phosphate <=> D-fructose-6-phosphate  (cytosol)
   Genes: pgi

Genes: MEFER_RS01155, pyk, MEFER_RS04065, pgi, tpiA, MEFER_RS07655, MEFER_RS01275, MEFER_RS07630, MEFER_RS00680, ilvN, eno, MEFER_RS02415, acs, glmM

Subsystem: Glycolysis / Gluconeogenesis